MapMan bin: Photosynthesis > photophosphorylation > photosystem II > PS-II complex > component PsbR
Species: Manihot esculenta
Database: MapMan bin assignment (MapMan store resource 540)
Identifier: 1.1.1.2.8
Parent bin: Photosynthesis > photophosphorylation > photosystem II > PS-II complex

Genes assigned to this bin (2):
- LOC110601919 (photosystem II 10 kDa polypeptide, chloroplastic)
- LOC110610818 (photosystem II 10 kDa polypeptide, chloroplastic)
